Organism: Methanococcoides methylutens MM1. Proteins placed by automatic annotation (unreviewed entries).

Member: coenzyme F420-0:L-glutamate ligase (EC 6.3.2.31); coenzyme F420-1:gamma-L-glutamate ligase (EC 6.3.2.34). Genes: cofE (MCMEM_0213, A0A0E3SNZ2)
  oxidized coenzyme F420-0 + GTP + L-glutamate = oxidized coenzyme F420-1 + GDP + phosphate + H(+) [RHEA:30555]
  oxidized coenzyme F420-1 + GTP + L-glutamate = oxidized coenzyme F420-2 + GDP + phosphate + H(+) [RHEA:30523]
Member: 2-phospho-L-lactate guanylyltransferase (EC 2.7.7.68). Genes: cofC (MCMEM_1752, A0A0E3X0K8)
  (2S)-2-phospholactate + GTP + H(+) = (2S)-lactyl-2-diphospho-5'-guanosine + diphosphate [RHEA:63424]
Member: 2-phospho-L-lactate transferase (EC 2.7.8.28). Genes: cofD (MCMEM_1896, A0A0E3X0Z4)
  (2S)-lactyl-2-diphospho-5'-guanosine + 7,8-didemethyl-8-hydroxy-5-deazariboflavin = oxidized coenzyme F420-0 + GMP + H(+) [RHEA:63444]
Other members. Genes: MCMEM_0386 (A0A0E3WYT4)

Pathway: coenzyme F420 biosynthesis (cofactor biosynthesis) in Methanococcoides methylutens MM1.
